# Ascorbate and aldarate metabolism - Cytobacillus oceanisediminis
KEGG pathway bon00053
Organism: Cytobacillus oceanisediminis (Prokaryotes > Bacteria > Bacilli > Cytobacillus)
Genes are placed on KEGG's reference pathway by orthology. The organism may not use every step.
Class: Metabolism > Carbohydrate metabolism

UDP-GlcA/GalA biosynthesis, UDP-Glc => UDP-GlcA => UDP-GalA (module M00999, complete in this genome):
1) UDP-glucose => UDP-glucuronate. UDP-glucose + H2O + 2 NAD+ <=> UDP-glucuronate + 2 NADH + 2 H+ (R00286, EC 1.1.1.22). Catalysed by UDPglucose 6-dehydrogenase: A361_15455, A361_24935.
2) UDP-glucuronate <=> UDP-D-galacturonate (R01385, EC 5.1.3.6). Catalysed by UDP-glucuronate 4-epimerase: A361_24945.

Further reactions:
- Ascorbate => L-Ascorbate 6-phosphate. Protein N(pi)-phospho-L-histidine + Ascorbate <=> Protein histidine + L-Ascorbate 6-phosphate (R07671, EC 2.7.1.194). Catalysed by ascorbate PTS system EIIB component: A361_25160; ascorbate PTS system EIIC component: A361_25155.
- D-Glucuronolactone <=> D-Glucarate. D-Glucuronolactone + NAD+ + 2 H2O <=> D-Glucarate + NADH + H+ (R02957, EC 1.2.1.3). Catalysed by aldehyde dehydrogenase (NAD+): A361_12885, A361_13545, A361_15210, A361_24305.
- 2,5-Dioxopentanoate <=> 2-Oxoglutarate. 2,5-Dioxopentanoate + NADP+ + H2O <=> 2-Oxoglutarate + NADPH + H+ (R00264, EC 1.2.1.3). Catalysed by aldehyde dehydrogenase (NAD+): A361_12885, A361_13545, A361_15210, A361_24305.

Modules complete in this genome:
- UDP-GlcA/GalA biosynthesis, UDP-Glc => UDP-GlcA => UDP-GalA (M00999)
